Molybdopterin biosynthesis in Robiginitalea biformata HTCC2501

Class: Cofactor biosynthesis. Proteins placed by automatic annotation (unreviewed entries).

Member: molybdopterin molybdotransferase (EC 2.10.1.1). Genes: RB2501_14924 (A4CL82)
  adenylyl-molybdopterin + molybdate = Mo-molybdopterin + AMP + H(+) [RHEA:35047]
Member: GTP 3',8-cyclase (EC 4.1.99.22). Genes: RB2501_14944 (A4CL86)
  GTP + AH2 + S-adenosyl-L-methionine = (8S)-3',8-cyclo-7,8-dihydroguanosine 5'-triphosphate + 5'-deoxyadenosine + L-methionine + A + H(+) [RHEA:49576]
Other members. Genes: RB2501_05275 (A4CH75)
